L-serine biosynthesis in Vulgatibacter incomptus

Class: Amino-acid biosynthesis. Proteins placed by automatic annotation (unreviewed entries).

Sub-pathway: L-serine from 3-phospho-D-glycerate
Step 1 of 3: phosphoglycerate dehydrogenase (EC 1.1.1.95); 2-oxoglutarate reductase (EC 1.1.1.399). Genes: AKJ08_0266 (A0A0K1P9U0)
  (2R)-3-phosphoglycerate + NAD(+) = 3-phosphooxypyruvate + NADH + H(+) [RHEA:12641]
  (R)-2-hydroxyglutarate + NAD(+) = 2-oxoglutarate + NADH + H(+) [RHEA:49612]
Step 2 of 3: phosphoserine transaminase (EC 2.6.1.52). Genes: serC (AKJ08_0267, A0A0K1P8N2)
  O-phospho-L-serine + 2-oxoglutarate = 3-phosphooxypyruvate + L-glutamate [RHEA:14329]
  4-(phosphooxy)-L-threonine + 2-oxoglutarate = (R)-3-hydroxy-2-oxo-4-phosphooxybutanoate + L-glutamate [RHEA:16573]
Step 3 of 3: phosphoserine phosphatase (EC 3.1.3.3). Genes: AKJ08_0893 (A0A0K1PAR7)
  O-phospho-D-serine + H2O = D-serine + phosphate [RHEA:24873]
  O-phospho-L-serine + H2O = L-serine + phosphate [RHEA:21208]
